Isopentenyl diphosphate biosynthesis via DXP pathway in Kineococcus aurantiacus

Class: Isoprenoid biosynthesis. Proteins placed by automatic annotation (unreviewed entries).

Sub-pathway: isopentenyl diphosphate from 1-deoxy-D-xylulose 5-phosphate
Step 1 of 6: 1-deoxy-D-xylulose-5-phosphate reductoisomerase (EC 1.1.1.267). Genes: dxr (BJ968_003841, A0A7Y9DPS8)
  2-C-methyl-D-erythritol 4-phosphate + NADP(+) = 1-deoxy-D-xylulose 5-phosphate + NADPH + H(+) [RHEA:13717]
Step 3 of 6: 4-(cytidine 5'-diphospho)-2-C-methyl-D-erythritol kinase (EC 2.7.1.148). Genes: ispE (BJ968_003427, A0A7Y9J248)
  4-CDP-2-C-methyl-D-erythritol + ATP = 4-CDP-2-C-methyl-D-erythritol 2-phosphate + ADP + H(+) [RHEA:18437]
Step 4 of 6: 2-C-methyl-D-erythritol 2,4-cyclodiphosphate synthase (EC 4.6.1.12). Genes: ispF (BJ968_001215, A0A7Y9AVT8)
  4-CDP-2-C-methyl-D-erythritol 2-phosphate = 2-C-methyl-D-erythritol 2,4-cyclic diphosphate + CMP [RHEA:23864]
Step 5 of 6: (E)-4-hydroxy-3-methylbut-2-enyl-diphosphate synthase (flavodoxin) (EC 1.17.7.3). Genes: ispG (BJ968_003843, A0A7Y9DPA6)
  (2E)-4-hydroxy-3-methylbut-2-enyl diphosphate + oxidized [flavodoxin] + H2O + 2 H(+) = 2-C-methyl-D-erythritol 2,4-cyclic diphosphate + reduced [flavodoxin] [RHEA:43604]
Step 6 of 6: 4-hydroxy-3-methylbut-2-enyl diphosphate reductase (EC 1.17.7.4). Genes: ispH (BJ968_003507, A0A7Y9DNP0)
  isopentenyl diphosphate + 2 oxidized [2Fe-2S]-[ferredoxin] + H2O = (2E)-4-hydroxy-3-methylbut-2-enyl diphosphate + 2 reduced [2Fe-2S]-[ferredoxin] + 2 H(+) [RHEA:24488]
  dimethylallyl diphosphate + 2 oxidized [2Fe-2S]-[ferredoxin] + H2O = (2E)-4-hydroxy-3-methylbut-2-enyl diphosphate + 2 reduced [2Fe-2S]-[ferredoxin] + 2 H(+) [RHEA:24825]
